Organism: Zea mays
Source: MapMan bin assignment (MapMan store resource 537)

Genes assigned to this bin (1):
- LOC100191214 (AUGMIN subunit 2)

MapMan bin: Cytoskeleton organisation > microtubular network > microtubule Tubulin heterodimer formation > Augmin gamma-Tubulin Ring Complex recruiting complex > component AUG2
Identifier: 20.1.2.2.2
Parent bin: Cytoskeleton organisation > microtubular network > microtubule Tubulin heterodimer formation > Augmin gamma-Tubulin Ring Complex recruiting complex
